Protein biosynthesis > organelle machinery > mitochondrial ribosome > large ribosomal subunit proteome > component mtRPL5
Lactuca sativa, MapMan bin assignment (PLAZA 5.0)

Identifier: 17.7.1.1.6
Parent bin: Protein biosynthesis > organelle machinery > mitochondrial ribosome > large ribosomal subunit proteome

Genes assigned to this bin (4):
- Lsat_1_v5_gn_4_66001
- Lsat_1_v5_gn_5_71841
- Lsat_1_v5_gn_7_25860
- Lsat_1_v5_gn_7_96661
